One subsystem of AGORA2 Fusobacterium nucleatum subsp animalis ATCC 51191, a genome-scale metabolic model of Fusobacterium nucleatum subsp animalis ATCC 51191, version 2.01: 10 reactions and 12 genes.

1. 3,4-Dihydroxy-2-butanone-4-phosphate synthase, EC 4.1.99.12
   D-ribulose 5-phosphate(2-) → 3,4-dihydroxy-2-butanone 4-phosphate + Formate + H+  (cytosol)
   Genes: Fusobacterium_nucleatum_subsp_animalis_ATCC_51191.fna.RAST.CDS.761 and Fusobacterium_nucleatum_subsp_animalis_ATCC_51191.fna.RAST.CDS.761

2. riboflavin synthase, EC 2.5.1.9
   4-(1-D-Ribitylamino)-5-aminouracil + 3,4-dihydroxy-2-butanone 4-phosphate → 6,7-Dimethyl-8-(1-D-ribityl)lumazine + 2 H2O + phosphate  (cytosol)
   Genes: Fusobacterium_nucleatum_subsp_animalis_ATCC_51191.fna.RAST.CDS.757

3. riboflavin synthase, EC 2.5.1.9
   2 6,7-Dimethyl-8-(1-D-ribityl)lumazine → 4-(1-D-Ribitylamino)-5-aminouracil + Riboflavin  (cytosol)
   Genes: Fusobacterium_nucleatum_subsp_animalis_ATCC_51191.fna.RAST.CDS.760

4. Riboflavin Kinase, EC 2.7.1.26
   ATP + Riboflavin → ADP + FMN + H+  (cytosol)
   Genes: (Fusobacterium_nucleatum_subsp_animalis_ATCC_51191.fna.RAST.CDS.1818 or Fusobacterium_nucleatum_subsp_animalis_ATCC_51191.fna.RAST.CDS.1817) and (Fusobacterium_nucleatum_subsp_animalis_ATCC_51191.fna.RAST.CDS.1817 or Fusobacterium_nucleatum_subsp_animalis_ATCC_51191.fna.RAST.CDS.1818)

5. FMN Adenylyltransferase, EC 2.7.7.2
   ATP + FMN + H+ → FAD + Diphosphate  (cytosol)
   Genes: (Fusobacterium_nucleatum_subsp_animalis_ATCC_51191.fna.RAST.CDS.1817 or Fusobacterium_nucleatum_subsp_animalis_ATCC_51191.fna.RAST.CDS.1818) and (Fusobacterium_nucleatum_subsp_animalis_ATCC_51191.fna.RAST.CDS.1817 or Fusobacterium_nucleatum_subsp_animalis_ATCC_51191.fna.RAST.CDS.1818)

6. Ferroxidase, EC 1.16.3.1
   4 Fe2+ + 4 H+ + O2 → 4 Fe3+ + 2 H2O  (cytosol)
   Genes: Fusobacterium_nucleatum_subsp_animalis_ATCC_51191.fna.RAST.CDS.1966

7. GTP cyclohydrolase II, EC 3.5.4.25
   GTP + 3 H2O → 2,5-Diamino-6-hydroxy-4-(5-phosphoribosylamino)-pyrimidine + Formate + 2 H+ + Diphosphate  (cytosol)
   Genes: Fusobacterium_nucleatum_subsp_animalis_ATCC_51191.fna.RAST.CDS.761

8. diaminohydroxyphosphoribosylaminopyrimidine deaminase, EC 3.5.4.26
   2,5-Diamino-6-hydroxy-4-(5-phosphoribosylamino)-pyrimidine + H2O + H+ → 5-Amino-6-(5-phosphoribosylamino)uracil + Ammonium  (cytosol)
   Genes: Fusobacterium_nucleatum_subsp_animalis_ATCC_51191.fna.RAST.CDS.758 and Fusobacterium_nucleatum_subsp_animalis_ATCC_51191.fna.RAST.CDS.758

9. 5-amino-6-(5-phosphoribosylamino)uracil reductase, EC 1.1.1.193
   5-Amino-6-(5-phosphoribosylamino)uracil + H+ + NADPH → 5-Amino-6-(5-phosphoribitylamino)uracil + NADP+  (cytosol)
   Genes: Fusobacterium_nucleatum_subsp_animalis_ATCC_51191.fna.RAST.CDS.758

10. GTP diphosphokinase, EC 2.7.6.5
   ATP + GTP → AMP + Guanosine 3-diphosphate 5-triphosphate + H+  (cytosol)
   Genes: (Fusobacterium_nucleatum_subsp_animalis_ATCC_51191.fna.RAST.CDS.702 or Fusobacterium_nucleatum_subsp_animalis_ATCC_51191.fna.RAST.CDS.700 or Fusobacterium_nucleatum_subsp_animalis_ATCC_51191.fna.RAST.CDS.701) or (Fusobacterium_nucleatum_subsp_animalis_ATCC_51191.fna.RAST.CDS.2254 or Fusobacterium_nucleatum_subsp_animalis_ATCC_51191.fna.RAST.CDS.2253)

Subsystem: Vitamin B2 metabolism